A KEGG organism pathway
Organism: Marinobacterium rhizophilum (Prokaryotes > Bacteria > other Gammaproteobacteria > Marinobacterium)
Genes are placed on KEGG's reference pathway by orthology. The organism may not use every step.
Only part of this genome's gene assignments is listed here.

## Reactions
  Homogentisate => 4-Maleylacetoacetate. Homogentisate + Oxygen <=> 4-Maleylacetoacetate (R02519, EC 1.13.11.5). Catalysed by homogentisate 1,2-dioxygenase: hmgA (KDW95_02940).
  4-Maleylacetoacetate <=> 4-Fumarylacetoacetate (R03181, EC 5.2.1.2). Catalysed by maleylacetoacetate isomerase: maiA (KDW95_02930), maiA (KDW95_19585).
  4-Fumarylacetoacetate => Fumarate + Acetoacetate. Acetoacetate + Fumarate <=> 4-Fumarylacetoacetate + H2O (R01364, EC 3.7.1.2). Catalysed by fumarylacetoacetase: fahA (KDW95_02935).
  Phenylacetaldehyde => Phenylacetic acid. Phenylacetaldehyde + NAD+ + H2O <=> Phenylacetic acid + NADH + H+ (R02536, EC 1.2.1.39). Catalysed by phenylacetaldehyde dehydrogenase: KDW95_05730.

The pathway described above: Styrene degradation - Marinobacterium rhizophilum
KEGG pathway mrz00643
Class: Metabolism > Xenobiotics biodegradation and metabolism
